Thiamine diphosphate biosynthesis in Marmota marmota marmota

Class: Cofactor biosynthesis. Proteins placed by automatic annotation (unreviewed entries).

Sub-pathway: thiamine diphosphate from thiamine
Step 1 of 1. Genes: TPK1 (A0A8C5Z2E6)
  thiamine + UTP = thiamine diphosphate + UMP + H(+) [RHEA:79423]
